23S rRNA modification in Klebsiella pneumoniae sub pneumoniae MGH 78578 ATCC 700721

Genome GCF_000016305.1 (Gammaproteobacteria); 10 of 12 orthologous groups present.

- RlmE, 23S rRNA U2552 (ribose-2'-O)-methylase RlmE/FtsJ (COG0293; EC 2.1.1.166): KPN_RS19445 (WP_002918373.1, 209 aa)
  uridine(2552) in 23S rRNA + S-adenosyl-L-methionine = 2'-O-methyluridine(2552) in 23S rRNA + S-adenosyl-L-homocysteine + H(+)
- RlmF, 23S rRNA A1618 N6-methylase RlmF (COG3129; EC 2.1.1.181): KPN_RS04510 (WP_002895831.1, 304 aa)
  adenosine(1618) in 23S rRNA + S-adenosyl-L-methionine = N(6)-methyladenosine(1618) in 23S rRNA + S-adenosyl-L-homocysteine + H(+)
- RlmJ, 23S rRNA A2030 N6-methylase RlmJ (COG2961; EC 2.1.1.266): KPN_RS20870 (WP_002921269.1, 280 aa)
  adenosine(2030) in 23S rRNA + S-adenosyl-L-methionine = N(6)-methyladenosine(2030) in 23S rRNA + S-adenosyl-L-homocysteine + H(+)
- RlmK, 23S rRNA G2069 N7-methylase RlmK or C1962 C5-methylase RlmI (COG1092; EC 2.1.1.264): KPN_RS05250 (WP_004147847.1, 701 aa), KPN_RS05370 (WP_004141630.1, 400 aa)
  guanosine(2069) in 23S rRNA + S-adenosyl-L-methionine = N(2)-methylguanosine(2069) in 23S rRNA + S-adenosyl-L-homocysteine + H(+)
- RlmL, 23S rRNA G2445 N2-methylase RlmL (COG0116; EC 2.1.1.173): KPN_RS05250 (WP_004147847.1, 701 aa)
  guanosine(2445) in 23S rRNA + S-adenosyl-L-methionine = N(2)-methylguanosine(2445) in 23S rRNA + S-adenosyl-L-homocysteine + H(+)
- RlmM, 23S rRNA C2498 (ribose-2'-O)-methylase RlmM (COG2933; EC 2.1.1.186): KPN_RS16925 (WP_015958901.1, 366 aa)
  cytidine(2498) in 23S rRNA + S-adenosyl-L-methionine = 2'-O-methylcytidine(2498) in 23S rRNA + S-adenosyl-L-homocysteine + H(+)
- RlmN, 23S rRNA A2503 and tRNA A37 adenine C2-methylase RlmN (COG0820; EC 2.1.1.192): KPN_RS15285 (WP_002913894.1, 388 aa)
  (1) adenosine(2503) in 23S rRNA + 2 reduced [2Fe-2S]-[ferredoxin] + 2 S-adenosyl-L-methionine = 2-methyladenosine(2503) in 23S rRNA + 5'-deoxyadenosine + L-methionine + 2 oxidized [2Fe-2S]-[ferredoxin] + S-adenosyl-L-homocysteine. (2) adenosine(37) in tRNA + 2 reduced [2Fe-2S]-[ferredoxin] + 2 S-adenosyl-L-methionine = 2-methyladenosine(37) in tRNA + 5'-deoxyadenosine + L-methionine + 2 oxidized [2Fe-2S]-[ferredoxin] + S-adenosyl-L-homocysteine
- RlhA, 23S rRNA C2501 and tRNA U34 5'-hydroxylation protein RlhA/YrrN/YrrO (COG0826): KPN_RS10410 (WP_002907469.1, 653 aa), KPN_RS13620 (WP_004144192.1, 453 aa), KPN_RS19320 (WP_015959053.1, 331 aa), KPN_RS19325 (WP_015959054.1, 292 aa)
- RluA, 23S rRNA- or tRNA-specific pseudouridine synthase RluA (COG0564; EC 5.4.99.28;EC 5.4.99.29): KPN_RS00305 (WP_004145980.1, 219 aa), KPN_RS05795 (WP_002899271.1, 317 aa), KPN_RS12275 (WP_041937649.1, 232 aa), KPN_RS15650 (WP_002914110.1, 326 aa), KPN_RS16790 (WP_002915236.1, 264 aa)
  uridine(32) in tRNA = pseudouridine(32) in tRNA; uridine(746) in 23S rRNA = pseudouridine(746) in 23S rRNA
- YhaM, 23S rRNA maturation 3'-5' exoribonuclease YhaM (COG3481): KPN_RS25295 (WP_015959334.1, 529 aa)
Not found in this genome: RlmH (COG1576), MrnC (COG1939)
